# Thiamine metabolism - Halolamina sp. CBA1230
KEGG pathway haln00730
Organism: Halolamina sp. CBA1230 (Prokaryotes > Archaea > Methanobacteriota > Halolamina)
Derived from the reference map by orthology, which does not show that the pathway is active here.
Only part of this genome's gene assignments is listed here.
Class: Metabolism > Metabolism of cofactors and vitamins

Thiamine biosynthesis, archaea, AIR (+ NAD+) => TMP/TPP (module M00896, partly present):
1) Glycine + NAD+ => ADP-5-ethyl-4-methylthiazole-2-carboxylate. NAD+ + Glycine + Hydrogen sulfide <=> Nicotinamide + ADP-5-ethyl-4-methylthiazole-2-carboxylate + 3 H2O (R12026, EC 2.4.2.59). Catalysed by sulfide-dependent adenosine diphosphate thiazole synthase: B4589_006725.
2) ADP-5-ethyl-4-methylthiazole-2-carboxylate => 2-(2-Carboxy-4-methylthiazol-5-yl)ethyl phosphate. Reaction R10711.
3) New starting compound: Aminoimidazole ribotide => 4-Amino-2-methyl-5-(phosphooxymethyl)pyrimidine. Reaction R03472.
4) 4-Amino-2-methyl-5-(phosphooxymethyl)pyrimidine => 4-Amino-5-hydroxymethyl-2-methylpyrimidine diphosphate. ATP + 4-Amino-2-methyl-5-(phosphooxymethyl)pyrimidine <=> ADP + 4-Amino-5-hydroxymethyl-2-methylpyrimidine diphosphate (R04509, EC 2.7.4.7). Catalysed by hydroxymethylpyrimidine kinase / phosphomethylpyrimidine kinase / thiamine-phosphate diphosphorylase: thiD (B4589_006720).
5) 4-Amino-5-hydroxymethyl-2-methylpyrimidine diphosphate + 2-(2-Carboxy-4-methylthiazol-5-yl)ethyl phosphate => Thiamin monophosphate. 4-Amino-5-hydroxymethyl-2-methylpyrimidine diphosphate + 2-(2-Carboxy-4-methylthiazol-5-yl)ethyl phosphate <=> Thiamin monophosphate + Diphosphate + CO2 (R10712, EC 2.5.1.3). Catalysed by hydroxymethylpyrimidine kinase / phosphomethylpyrimidine kinase / thiamine-phosphate diphosphorylase: thiD.
6) Thiamin monophosphate => Thiamin diphosphate. ATP + Thiamin monophosphate <=> ADP + Thiamin diphosphate (R00617, EC 2.7.4.16). Catalysed by thiamine-monophosphate kinase: thiL (B4589_011970).

Thiamine salvage pathway, HMP/HET => TMP (module M00899, partly present):
1) 5-(2-Hydroxyethyl)-4-methylthiazole => 4-Methyl-5-(2-phosphooxyethyl)thiazole. Reaction R04448.
2) New starting compound: 4-Amino-5-hydroxymethyl-2-methylpyrimidine => 4-Amino-2-methyl-5-(phosphooxymethyl)pyrimidine. ATP + 4-Amino-5-hydroxymethyl-2-methylpyrimidine <=> ADP + 4-Amino-2-methyl-5-(phosphooxymethyl)pyrimidine (R03471, EC 2.7.1.49). Catalysed by hydroxymethylpyrimidine kinase / phosphomethylpyrimidine kinase / thiamine-phosphate diphosphorylase: thiD.
3) 4-Amino-2-methyl-5-(phosphooxymethyl)pyrimidine => 4-Amino-5-hydroxymethyl-2-methylpyrimidine diphosphate. Reaction R04509 (thiD), as in step 4 of module M00896.
4) 4-Amino-5-hydroxymethyl-2-methylpyrimidine diphosphate + 4-Methyl-5-(2-phosphooxyethyl)thiazole => Thiamin monophosphate. 4-Amino-5-hydroxymethyl-2-methylpyrimidine diphosphate + 4-Methyl-5-(2-phosphooxyethyl)thiazole <=> Diphosphate + Thiamin monophosphate (R03223, EC 2.5.1.3). Catalysed by hydroxymethylpyrimidine kinase / phosphomethylpyrimidine kinase / thiamine-phosphate diphosphorylase: thiD.

Further reactions:
Adenylyl-[sulfur-carrier protein] => Thiocarboxy-[sulfur-carrier protein]. [Enzyme]-S-sulfanylcysteine + Adenylyl-[sulfur-carrier protein] + Reduced acceptor <=> AMP + Thiocarboxy-[sulfur-carrier protein] + [Enzyme]-cysteine + Acceptor (R07461, EC 2.8.1.4). Catalysed by tRNA uracil 4-sulfurtransferase: B4589_003025.
Thiamin diphosphate => Thiamin triphosphate. Thiamin diphosphate + ADP <=> Thiamin triphosphate + AMP (R11319, EC 2.7.4.3). Catalysed by adenylate kinase: B4589_013715.
